Organism: Marchantia polymorpha
Source: MapMan bin assignment (PLAZA 5.0)

Steroid 5-alpha-reductase (1):
Mapoly0170s0018

MapMan bin: Phytohormone action > brassinosteroid > biosynthesis
Identifier: 11.3.1
Parent bin: Phytohormone action > brassinosteroid
Child terms with annotated genes: Phytohormone action > brassinosteroid > biosynthesis > steroid 5-alpha-reductase (DET2) (1)
